L-phenylalanine degradation in Thamnidium elegans

Class: Amino-acid degradation. Proteins placed by automatic annotation (unreviewed entries).

Sub-pathway: acetoacetate and fumarate from L-phenylalanine
Step 2 of 6: tyrosine transaminase (EC 2.6.1.5); aromatic-amino-acid transaminase (EC 2.6.1.57). Genes: INT48_005582 (A0A8H7VX02)
  L-tyrosine + 2-oxoglutarate = 3-(4-hydroxyphenyl)pyruvate + L-glutamate [RHEA:15093]
Step 6 of 6: fumarylacetoacetase (EC 3.7.1.2). Genes: INT48_001344 (A0A8H7SXN6)
  4-fumarylacetoacetate + H2O = acetoacetate + fumarate + H(+) [RHEA:10244]

Not placed at a step:
Other members. Genes: INT48_009703 (A0A8H7SVD5)
